MapMan bin: External stimuli response > pathogen
Species: Daucus carota
Database: MapMan bin assignment (PLAZA 5.0)
Identifier: 26.9
Parent bin: External stimuli response
Child terms with annotated genes: External stimuli response > pathogen > pattern-triggered immunity (PTI) network (21); External stimuli response > pathogen > effector-triggered immunity (ETI) network (27); External stimuli response > pathogen > defense mechanisms (40)

External stimuli response > pathogen > pattern-triggered immunity (PTI) network (21):
- DCAR_003938
- DCAR_005050
- DCAR_005345
- DCAR_005346
- DCAR_005767
- DCAR_006293
- DCAR_007900
- DCAR_010079
- DCAR_010081
- DCAR_010403
- DCAR_011313
- DCAR_013908
- DCAR_014255
- DCAR_015292
- DCAR_015675
- DCAR_016586
- DCAR_017696
- DCAR_021513
- DCAR_021841
- DCAR_026030
- DCAR_028345

External stimuli response > pathogen > effector-triggered immunity (ETI) network (27):
DCAR_001711, DCAR_001712, DCAR_004726, DCAR_004869, DCAR_005190, DCAR_005191, DCAR_005198, DCAR_006077, DCAR_006078, DCAR_012662, DCAR_013976, DCAR_015521, DCAR_015523, DCAR_018639, DCAR_019675, DCAR_019991, DCAR_020939, DCAR_021320, DCAR_021434, DCAR_022527, DCAR_022752, DCAR_024751, DCAR_026099, DCAR_026100, DCAR_026635,
DCAR_030878, DCAR_031076

External stimuli response > pathogen > defense mechanisms (40):
- DCAR_008068
- DCAR_019369
- DCAR_016504
- DCAR_005412
- DCAR_028893
- DCAR_026845
- DCAR_028974
- DCAR_013659
- DCAR_025268
- DCAR_017029
- DCAR_026115
- DCAR_026116
- DCAR_016502
- DCAR_014522
- DCAR_013563
- DCAR_000687
- DCAR_013643
- DCAR_013562
- DCAR_030075
- DCAR_024772
- DCAR_023217
- DCAR_019488
- DCAR_029627
- DCAR_011923
- DCAR_026846
- DCAR_029986
- DCAR_007976
- DCAR_030176
- DCAR_021843
- DCAR_014687
- DCAR_017030
- DCAR_023524
- DCAR_019911
- DCAR_001564
- DCAR_020574
- DCAR_025326
- DCAR_009913
- DCAR_019487
- DCAR_016503
- DCAR_028972
